Organism: Nonomuraea mesophila. Proteins placed by automatic annotation (unreviewed entries).

Sub-pathway: ppGpp from GTP
Step 1 of 2: GTP diphosphokinase (EC 2.7.6.5). Genes: E1295_03490 (A0A4R5FWV3)
  GTP + ATP = guanosine 3'-diphosphate 5'-triphosphate + AMP [RHEA:22088]

Pathway: ppGpp biosynthesis (purine metabolism) in Nonomuraea mesophila.
